Lysine biosynthesis - Dyadobacter fanqingshengii
KEGG pathway dfq00300
Organism: Dyadobacter fanqingshengii (Prokaryotes > Bacteria > Bacteroidota > Dyadobacter)
Genes are placed on KEGG's reference pathway by orthology. The organism may not use every step.
Class: Metabolism > Amino acid metabolism

## Lysine biosynthesis, DAP aminotransferase pathway, aspartate => lysine (module M00527, complete in this genome)
1. L-Aspartate => 4-Phospho-L-aspartate. ATP + L-Aspartate <=> ADP + 4-Phospho-L-aspartate (R00480, EC 2.7.2.4). Catalysed by aspartate kinase: NFI81_19575; bifunctional aspartokinase / homoserine dehydrogenase 1: thrA (NFI81_22855).
2. 4-Phospho-L-aspartate => L-Aspartate 4-semialdehyde. L-Aspartate 4-semialdehyde + Orthophosphate + NADP+ <=> 4-Phospho-L-aspartate + NADPH + H+ (R02291, EC 1.2.1.11). Catalysed by aspartate-semialdehyde dehydrogenase: NFI81_19990.
3. L-Aspartate 4-semialdehyde => (2S,4S)-4-Hydroxy-2,3,4,5-tetrahydrodipicolinate. L-Aspartate 4-semialdehyde + Pyruvate <=> (2S,4S)-4-Hydroxy-2,3,4,5-tetrahydrodipicolinate + H2O (R10147, EC 4.3.3.7). Catalysed by 4-hydroxy-tetrahydrodipicolinate synthase: NFI81_11980, dapA (NFI81_12865), NFI81_18540.
4. (2S,4S)-4-Hydroxy-2,3,4,5-tetrahydrodipicolinate => 2,3,4,5-Tetrahydrodipicolinate. 2,3,4,5-Tetrahydrodipicolinate + NAD+ + H2O <=> (2S,4S)-4-Hydroxy-2,3,4,5-tetrahydrodipicolinate + NADH + H+ (R04198, EC 1.17.1.8). Catalysed by 4-hydroxy-tetrahydrodipicolinate reductase: dapB (NFI81_01595), NFI81_08160. Alternatively: 2,3,4,5-Tetrahydrodipicolinate + NADP+ + H2O <=> (2S,4S)-4-Hydroxy-2,3,4,5-tetrahydrodipicolinate + NADPH + H+ (R04199, EC 1.17.1.8). Catalysed by 4-hydroxy-tetrahydrodipicolinate reductase: dapB, NFI81_08160.
5. 2,3,4,5-Tetrahydrodipicolinate <=> LL-2,6-Diaminoheptanedioate. LL-2,6-Diaminoheptanedioate + 2-Oxoglutarate <=> 2,3,4,5-Tetrahydrodipicolinate + L-Glutamate + H2O (R07613, EC 2.6.1.83). Catalysed by LL-diaminopimelate aminotransferase: NFI81_22900.
6. LL-2,6-Diaminoheptanedioate <=> meso-2,6-Diaminoheptanedioate (R02735, EC 5.1.1.7). Catalysed by diaminopimelate epimerase: dapF (NFI81_12960).
7. meso-2,6-Diaminoheptanedioate => L-Lysine. meso-2,6-Diaminoheptanedioate <=> L-Lysine + CO2 (R00451, EC 4.1.1.20). Catalysed by diaminopimelate decarboxylase: lysA (NFI81_23700).

## Lysine biosynthesis, succinyl-DAP pathway, aspartate => lysine (module M00016, partly present)
1. L-Aspartate => 4-Phospho-L-aspartate. Reaction R00480 (NFI81_19575, thrA), as in step 1 of module M00527.
2. 4-Phospho-L-aspartate => L-Aspartate 4-semialdehyde. Reaction R02291 (NFI81_19990), as in step 2 of module M00527.
3. L-Aspartate 4-semialdehyde => (2S,4S)-4-Hydroxy-2,3,4,5-tetrahydrodipicolinate. Reaction R10147 (NFI81_11980, dapA, NFI81_18540), as in step 3 of module M00527.
4. (2S,4S)-4-Hydroxy-2,3,4,5-tetrahydrodipicolinate => 2,3,4,5-Tetrahydrodipicolinate. Reaction R04198 (dapB, NFI81_08160), as in step 4 of module M00527. Alternatively: Reaction R04199 (dapB, NFI81_08160), as in step 4 of module M00527.
5. 2,3,4,5-Tetrahydrodipicolinate => N-Succinyl-2-L-amino-6-oxoheptanedioate. Succinyl-CoA + 2,3,4,5-Tetrahydrodipicolinate + H2O <=> CoA + N-Succinyl-2-L-amino-6-oxoheptanedioate (R04365, EC 2.3.1.117). Catalysed by 2,3,4,5-tetrahydropyridine-2,6-dicarboxylate N-succinyltransferase: NFI81_05825.
6. N-Succinyl-2-L-amino-6-oxoheptanedioate <=> N-Succinyl-LL-2,6-diaminoheptanedioate. N-Succinyl-LL-2,6-diaminoheptanedioate + 2-Oxoglutarate <=> N-Succinyl-2-L-amino-6-oxoheptanedioate + L-Glutamate (R04475, EC 2.6.1.17). Catalysed by acetylornithine/N-succinyldiaminopimelate aminotransferase: NFI81_16205.
7. N-Succinyl-LL-2,6-diaminoheptanedioate => LL-2,6-Diaminoheptanedioate. Reaction R02734. No gene is listed for this step.
8. LL-2,6-Diaminoheptanedioate <=> meso-2,6-Diaminoheptanedioate. Reaction R02735 (dapF), as in step 6 of module M00527.
9. meso-2,6-Diaminoheptanedioate => L-Lysine. Reaction R00451 (lysA), as in step 7 of module M00527.

## Further reactions
  meso-2,6-Diaminoheptanedioate => UDP-N-acetylmuramoyl-L-alanyl-gamma-D-glutamyl-meso-2,6-diaminopimelate. ATP + UDP-N-acetylmuramoyl-L-alanyl-D-glutamate + meso-2,6-Diaminoheptanedioate <=> ADP + Orthophosphate + UDP-N-acetylmuramoyl-L-alanyl-gamma-D-glutamyl-meso-2,6-diaminopimelate (R02788, EC 6.3.2.13). Catalysed by UDP-N-acetylmuramoyl-L-alanyl-D-glutamate--2,6-diaminopimelate ligase: NFI81_20420.
  UDP-N-acetylmuramoyl-L-alanyl-gamma-D-glutamyl-meso-2,6-diaminopimelate => UDP-N-acetylmuramoyl-L-alanyl-D-glutamyl-6-carboxy-L-lysyl-D-alanyl-D-alanine. ATP + UDP-N-acetylmuramoyl-L-alanyl-gamma-D-glutamyl-meso-2,6-diaminopimelate + D-Alanyl-D-alanine <=> ADP + Orthophosphate + UDP-N-acetylmuramoyl-L-alanyl-D-glutamyl-6-carboxy-L-lysyl-D-alanyl-D-alanine (R04617, EC 6.3.2.10). Catalysed by Alr-MurF fusion protein: NFI81_13455; UDP-N-acetylmuramoyl-tripeptide--D-alanyl-D-alanine ligase: NFI81_15690.
  L-Homoserine <=> L-Aspartate 4-semialdehyde. L-Homoserine + NAD+ <=> L-Aspartate 4-semialdehyde + NADH + H+ (R01773, EC 1.1.1.3). Catalysed by bifunctional aspartokinase / homoserine dehydrogenase 1: thrA.
  L-Homoserine <=> L-Aspartate 4-semialdehyde. L-Homoserine + NADP+ <=> L-Aspartate 4-semialdehyde + NADPH + H+ (R01775, EC 1.1.1.3). Catalysed by bifunctional aspartokinase / homoserine dehydrogenase 1: thrA.

## Modules complete in this genome
  Lysine biosynthesis, DAP aminotransferase pathway, aspartate => lysine (M00527)
